Organism: Bacillus pumilus SAFR-032. Proteins placed by automatic annotation (unreviewed entries).

Sub-pathway: NH(3) and pyruvate from L-alanine
Step 1 of 1: alanine dehydrogenase (EC 1.4.1.1). Genes: BPUM_2862 (A8FH00)
  L-alanine + NAD(+) + H2O = pyruvate + NH4(+) + NADH + H(+) [RHEA:18405]

Pathway: L-alanine degradation via dehydrogenase pathway (amino-acid degradation) in Bacillus pumilus SAFR-032.
